KEGG_PRE-MRNA-PROCESSING_FACTOR_6
Populus trichocarpa, PlantGSEA

pre-mRNA-processing factor 6

Genes (1):
- Potri.013G135300
